Organism: Halorubrum saccharovorum DSM 1137. Proteins placed by automatic annotation (unreviewed entries).

Member: coenzyme F420-0:L-glutamate ligase (EC 6.3.2.31); coenzyme F420-1:gamma-L-glutamate ligase (EC 6.3.2.34). Genes: cofE (C471_02360, M0E6W9)
  oxidized coenzyme F420-0 + GTP + L-glutamate = oxidized coenzyme F420-1 + GDP + phosphate + H(+) [RHEA:30555]
  oxidized coenzyme F420-1 + GTP + L-glutamate = oxidized coenzyme F420-2 + GDP + phosphate + H(+) [RHEA:30523]
Member: 2-phospho-L-lactate guanylyltransferase (EC 2.7.7.68). Genes: cofC (C471_03148, M0E3S2)
  (2S)-2-phospholactate + GTP + H(+) = (2S)-lactyl-2-diphospho-5'-guanosine + diphosphate [RHEA:63424]
Member: 2-phospho-L-lactate transferase (EC 2.7.8.28). Genes: cofD (C471_05731, M0E1R4)
  (2S)-lactyl-2-diphospho-5'-guanosine + 7,8-didemethyl-8-hydroxy-5-deazariboflavin = oxidized coenzyme F420-0 + GMP + H(+) [RHEA:63444]
Other members. Genes: C471_05361 (M0E1X1)

Pathway: coenzyme F420 biosynthesis (cofactor biosynthesis) in Halorubrum saccharovorum DSM 1137.
